Glycerol fermentation in Psilocybe cf. subviscida

Class: Polyol metabolism. Proteins placed by automatic annotation (unreviewed entries).

Sub-pathway: glycerone phosphate from glycerol (oxidative route)
Step 2 of 2: glycerone kinase (EC 2.7.1.29); triokinase (EC 2.7.1.28). Genes: D9619_006437 (A0A8H5B439)
  dihydroxyacetone + ATP = dihydroxyacetone phosphate + ADP + H(+) [RHEA:15773]
  D-glyceraldehyde + ATP = D-glyceraldehyde 3-phosphate + ADP + H(+) [RHEA:13941]
